# Phenylalanine, tyrosine and tryptophan biosynthesis - Persephonella marina
KEGG pathway pmx00400
Organism: Persephonella marina (Prokaryotes > Bacteria > Aquificota > Persephonella)
The steps and any description are KEGG's general ones. This genome's genes are matched to them by orthology.
Class: Metabolism > Amino acid metabolism

Tryptophan biosynthesis, chorismate => tryptophan (module M00023, complete in this genome)
(1) Chorismate => Anthranilate. Chorismate + Ammonia <=> Anthranilate + Pyruvate + H2O (R00985, EC 4.1.3.27). Catalysed by anthranilate synthase component I: trpE (PERMA_0276); anthranilate synthase component II: PERMA_1560. Alternatively: Chorismate + L-Glutamine <=> Anthranilate + Pyruvate + L-Glutamate (R00986, EC 4.1.3.27). Catalysed by anthranilate synthase component I: trpE; anthranilate synthase component II: PERMA_1560.
(2) Anthranilate <=> N-(5-Phospho-D-ribosyl)anthranilate. N-(5-Phospho-D-ribosyl)anthranilate + Diphosphate <=> Anthranilate + 5-Phospho-alpha-D-ribose 1-diphosphate (R01073, EC 2.4.2.18). Catalysed by anthranilate phosphoribosyltransferase: PERMA_1239, trpD (PERMA_1396).
(3) N-(5-Phospho-D-ribosyl)anthranilate <=> 1-(2-Carboxyphenylamino)-1-deoxy-D-ribulose 5-phosphate (R03509, EC 5.3.1.24). Catalysed by phosphoribosylanthranilate isomerase: trpF (PERMA_0501).
(4) 1-(2-Carboxyphenylamino)-1-deoxy-D-ribulose 5-phosphate <=> Indoleglycerol phosphate. 1-(2-Carboxyphenylamino)-1-deoxy-D-ribulose 5-phosphate <=> Indoleglycerol phosphate + CO2 + H2O (R03508, EC 4.1.1.48). Catalysed by indole-3-glycerol phosphate synthase: trpC (PERMA_0936).
(5) Indoleglycerol phosphate <=> L-Tryptophan. L-Serine + Indoleglycerol phosphate <=> L-Tryptophan + D-Glyceraldehyde 3-phosphate + H2O (R02722, EC 4.2.1.20). Catalysed by tryptophan synthase alpha chain: trpA (PERMA_1327); tryptophan synthase beta chain: trpB (PERMA_0573); tryptophan synthase beta chain: PERMA_0647.

Shikimate pathway, phosphoenolpyruvate + erythrose-4P => chorismate (module M00022, partly present)
(1) Phosphoenolpyruvate + D-Erythrose 4-phosphate => 2-Dehydro-3-deoxy-D-arabino-heptonate 7-phosphate. Reaction R01826. No gene is listed for this step.
(2) 2-Dehydro-3-deoxy-D-arabino-heptonate 7-phosphate => 3-Dehydroquinate. Reaction R03083. No gene is listed for this step.
(3) 3-Dehydroquinate <=> 3-Dehydroshikimate. 3-Dehydroquinate <=> 3-Dehydroshikimate + H2O (R03084, EC 4.2.1.10). Catalysed by 3-dehydroquinate dehydratase I: aroD (PERMA_0321).
(4) 3-Dehydroshikimate <=> Shikimate. Shikimate + NADP+ <=> 3-Dehydroshikimate + NADPH + H+ (R02413, EC 1.1.1.25). Catalysed by shikimate dehydrogenase: aroE (PERMA_1072).
(5) Shikimate => Shikimate 3-phosphate. ATP + Shikimate <=> ADP + Shikimate 3-phosphate (R02412, EC 2.7.1.71). Catalysed by shikimate kinase: aroK (PERMA_1404).
(6) Shikimate 3-phosphate <=> 5-O-(1-Carboxyvinyl)-3-phosphoshikimate. Phosphoenolpyruvate + Shikimate 3-phosphate <=> Orthophosphate + 5-O-(1-Carboxyvinyl)-3-phosphoshikimate (R03460, EC 2.5.1.19). Catalysed by 3-phosphoshikimate 1-carboxyvinyltransferase: aroA (PERMA_1722).
(7) 5-O-(1-Carboxyvinyl)-3-phosphoshikimate => Chorismate. 5-O-(1-Carboxyvinyl)-3-phosphoshikimate <=> Chorismate + Orthophosphate (R01714, EC 4.2.3.5). Catalysed by chorismate synthase: aroC (PERMA_0190).

Tyrosine biosynthesis, chorismate => HPP => tyrosine (module M00025, partly present)
(1) Chorismate <=> Prephenate (R01715, EC 5.4.99.5). Catalysed by chorismate mutase / prephenate dehydratase: pheA (PERMA_0230).
(2) Prephenate <=> 3-(4-Hydroxyphenyl)pyruvate. Prephenate + NAD+ <=> 3-(4-Hydroxyphenyl)pyruvate + CO2 + NADH + H+ (R01728, EC 1.3.1.12). Catalysed by prephenate dehydrogenase: PERMA_1281.
(3) 3-(4-Hydroxyphenyl)pyruvate <=> L-Tyrosine. L-Tyrosine + 2-Oxoglutarate <=> 3-(4-Hydroxyphenyl)pyruvate + L-Glutamate (R00734, EC 2.6.1.1, 2.6.1.9). Catalysed by aspartate aminotransferase: PERMA_0163; histidinol-phosphate aminotransferase: hisC_1 (PERMA_1118), hisC_2 (PERMA_1926).

Further reactions
  Prephenate => Phenylpyruvate. Prephenate <=> Phenylpyruvate + H2O + CO2 (R01373, EC 4.2.1.51). Catalysed by chorismate mutase / prephenate dehydratase: pheA.
  Phenylpyruvate <=> L-Phenylalanine. L-Phenylalanine + 2-Oxoglutarate <=> Phenylpyruvate + L-Glutamate (R00694, EC 2.6.1.1, 2.6.1.9). Catalysed by aspartate aminotransferase: PERMA_0163; histidinol-phosphate aminotransferase: hisC_1, hisC_2.
  L-Arogenate => L-Phenylalanine. L-Arogenate <=> L-Phenylalanine + H2O + CO2 (R00691, EC 4.2.1.51). Catalysed by chorismate mutase / prephenate dehydratase: pheA.
  Indoleglycerol phosphate <=> Indole. Indoleglycerol phosphate <=> Indole + D-Glyceraldehyde 3-phosphate (R02340, EC 4.2.1.20). Catalysed by tryptophan synthase alpha chain: trpA; tryptophan synthase beta chain: trpB; tryptophan synthase beta chain: PERMA_0647.
  Indole => L-Tryptophan. L-Serine + Indole <=> L-Tryptophan + H2O (R00674, EC 4.2.1.20). Catalysed by tryptophan synthase alpha chain: trpA; tryptophan synthase beta chain: trpB; tryptophan synthase beta chain: PERMA_0647.
  6-Deoxy-5-ketofructose 1-phosphate + L-Aspartate 4-semialdehyde => 2-Amino-3,7-dideoxy-D-threo-hept-6-ulosonic acid. L-Aspartate 4-semialdehyde + 6-Deoxy-5-ketofructose 1-phosphate <=> 2-Amino-3,7-dideoxy-D-threo-hept-6-ulosonic acid + Hydroxypyruvaldehyde phosphate (R08568, EC 2.2.1.10). Catalysed by fructose-bisphosphate aldolase / 2-amino-3,7-dideoxy-D-threo-hept-6-ulosonate synthase: PERMA_1749.
  2-Amino-3,7-dideoxy-D-threo-hept-6-ulosonic acid => 3-Dehydroquinate. 2-Amino-3,7-dideoxy-D-threo-hept-6-ulosonic acid + H2O + NAD+ <=> 3-Dehydroquinate + Ammonia + NADH + H+ (R08569, EC 1.4.1.24). Catalysed by 3-dehydroquinate synthase II: PERMA_1476.

Modules complete in this genome
  Tryptophan biosynthesis, chorismate => tryptophan (M00023)
